DNA replication in Aliishimia ponticola

Class: Genetic information processing. Proteins placed by automatic annotation (unreviewed entries).

Member: ribonucleoside-diphosphate reductase (EC 1.17.4.1). Genes: nrdE (E4Z66_03495, A0A4S4NG73), nrdF (E4Z66_03500, A0A4S4NIT1)
  a 2'-deoxyribonucleoside 5'-diphosphate + [thioredoxin]-disulfide + H2O = a ribonucleoside 5'-diphosphate + [thioredoxin]-dithiol [RHEA:23252]
